Phenylacetate degradation in Deinococcus xianganensis

Class: Aromatic compound metabolism. Proteins placed by automatic annotation (unreviewed entries).

Member: phenylacetate--CoA ligase (EC 6.2.1.30). Genes: GLX28_03260 (A0A6I4YFB4)
  2-phenylacetate + ATP + CoA = phenylacetyl-CoA + AMP + diphosphate [RHEA:20956]
